Organism: Aquaspirillum LM1, genome GCF_002002905.1 (Betaproteobacteria); 8 of 10 orthologous groups of one pathway present.

- ThrA, Homoserine dehydrogenase (COG0460; EC 1.1.1.3): BXU06_RS08255 (WP_077298561.1, 436 aa)
- MetC, Cystathionine gamma-synthase (COG0626; EC 2.5.1.48): BXU06_RS03630 (WP_077296919.1, 385 aa), BXU06_RS04995 (WP_077297403.1, 391 aa)
- MET2, Homoserine O-acetyltransferase (COG2021; EC 2.3.1.31): BXU06_RS01345 (WP_077296155.1, 380 aa)
- MET17, O-acetylhomoserine sulfhydrylase (COG2873; EC 2.5.1.49): BXU06_RS05685 (WP_077297653.1, 423 aa)
- MetE, Methionine synthase II (cobalamin-independent) (COG0620; EC 2.1.1.14): BXU06_RS10740 (WP_077299405.1, 758 aa)
- MetH1, Methionine synthase I (cobalamin-dependent), methyltransferase domain (COG0646; EC 2.1.1.13): BXU06_RS15020 (WP_077301390.1, 1239 aa)
- MetH2, Methionine synthase I, cobalamin-binding domain (COG1410; EC 2.1.1.13): BXU06_RS15020 (WP_077301390.1, 1239 aa)
- MetK, S-adenosylmethionine synthetase (COG0192; EC 2.5.1.6): BXU06_RS12140 (WP_077299927.1, 389 aa)
Not found in this genome: MetA (COG1897), MetK2 (COG1812)

Pathway or system: Methionine biosynthesis.
